Succinyl-CoA degradation in Leucosporidium creatinivorum

Class: Ketone metabolism. Proteins placed by automatic annotation (unreviewed entries).

Sub-pathway: acetoacetyl-CoA from succinyl-CoA
Step 1 of 1: 3-oxoacid CoA-transferase (EC 2.8.3.5). Genes: BCR35DRAFT_308776 (A0A1Y2DWZ3)
  a 3-oxo acid + succinyl-CoA = a 3-oxoacyl-CoA + succinate [RHEA:24564]
